# Fatty acid biosynthesis - Pseudomonas salmasensis
KEGG pathway psam00061
Organism: Pseudomonas salmasensis (Prokaryotes > Bacteria > other Gammaproteobacteria > Pseudomonas)
Genes are placed on KEGG's reference pathway by orthology. The organism may not use every step.
Only part of this genome's gene assignments is listed here.
Class: Metabolism > Lipid metabolism

[Fatty acid biosynthesis, elongation (module M00083, complete in this genome)]
1. Acetyl-[acyl-carrier protein] + Malonyl-[acyl-carrier protein] => Acetoacetyl-[acp]. Acetyl-[acyl-carrier protein] + Malonyl-[acyl-carrier protein] <=> Acetoacetyl-[acp] + CO2 + Acyl-carrier protein (R04355, EC 2.3.1.179, 2.3.1.41). Catalysed by 3-oxoacyl-[acyl-carrier-protein] synthase I: HU731_018170, fabB (HU731_025030); 3-oxoacyl-[acyl-carrier-protein] synthase II: fabF (HU731_001700), fabF (HU731_008625), HU731_018155.
2. Acetoacetyl-[acp] <=> (3R)-3-Hydroxybutanoyl-[acyl-carrier protein]. (3R)-3-Hydroxybutanoyl-[acyl-carrier protein] + NADP+ <=> Acetoacetyl-[acp] + NADPH + H+ (R04533, EC 1.1.1.100). Catalysed by 3-oxoacyl-[acyl-carrier protein] reductase: HU731_000895, HU731_005450, HU731_008300, fabG (HU731_008635), fabG (HU731_018160), HU731_019270, HU731_026990.
3. (3R)-3-Hydroxybutanoyl-[acyl-carrier protein] <=> But-2-enoyl-[acyl-carrier protein]. (3R)-3-Hydroxybutanoyl-[acyl-carrier protein] <=> But-2-enoyl-[acyl-carrier protein] + H2O (R04428, EC 4.2.1.59). Catalysed by 3-hydroxyacyl-[acyl-carrier protein] dehydratase / trans-2-decenoyl-[acyl-carrier protein] isomerase: fabA (HU731_025035); 3-hydroxyacyl-[acyl-carrier-protein] dehydratase: fabZ (HU731_022375).
4. But-2-enoyl-[acyl-carrier protein] <=> Butyryl-[acp]. Butyryl-[acp] + NAD+ <=> But-2-enoyl-[acyl-carrier protein] + NADH + H+ (R04429, EC 1.3.1.9). Catalysed by enoyl-[acyl-carrier protein] reductase / trans-2-enoyl-CoA reductase (NAD+): HU731_024065.
5. Butyryl-[acp] + Malonyl-[acyl-carrier protein] => 3-Oxohexanoyl-[acp]. Butyryl-[acp] + Malonyl-[acyl-carrier protein] <=> 3-Oxohexanoyl-[acp] + CO2 + Acyl-carrier protein (R04952, EC 2.3.1.179, 2.3.1.41). Catalysed by 3-oxoacyl-[acyl-carrier-protein] synthase I: HU731_018170, fabB; 3-oxoacyl-[acyl-carrier-protein] synthase II: fabF, HU731_018155.
6. 3-Oxohexanoyl-[acp] <=> (3R)-3-Hydroxyhexanoyl-[acyl-carrier protein]. (3R)-3-Hydroxyhexanoyl-[acyl-carrier protein] + NADP+ <=> 3-Oxohexanoyl-[acp] + NADPH + H+ (R04953, EC 1.1.1.100). Catalysed by 3-oxoacyl-[acyl-carrier protein] reductase: HU731_000895, HU731_005450, HU731_008300, fabG, HU731_019270, HU731_026990.
7. (3R)-3-Hydroxyhexanoyl-[acyl-carrier protein] <=> trans-Hex-2-enoyl-[acp]. (3R)-3-Hydroxyhexanoyl-[acyl-carrier protein] <=> trans-Hex-2-enoyl-[acp] + H2O (R04954, EC 4.2.1.59). Catalysed by 3-hydroxyacyl-[acyl-carrier protein] dehydratase / trans-2-decenoyl-[acyl-carrier protein] isomerase: fabA; 3-hydroxyacyl-[acyl-carrier-protein] dehydratase: fabZ.
8. trans-Hex-2-enoyl-[acp] <=> Hexanoyl-[acp]. Hexanoyl-[acp] + NAD+ <=> trans-Hex-2-enoyl-[acp] + NADH + H+ (R04955, EC 1.3.1.9). Catalysed by enoyl-[acyl-carrier protein] reductase / trans-2-enoyl-CoA reductase (NAD+): HU731_024065.
9. Hexanoyl-[acp] + Malonyl-[acyl-carrier protein] => 3-Oxooctanoyl-[acp]. Hexanoyl-[acp] + Malonyl-[acyl-carrier protein] <=> 3-Oxooctanoyl-[acp] + CO2 + Acyl-carrier protein (R04957, EC 2.3.1.179, 2.3.1.41). Catalysed by 3-oxoacyl-[acyl-carrier-protein] synthase I: HU731_018170, fabB; 3-oxoacyl-[acyl-carrier-protein] synthase II: fabF, HU731_018155.
10. 3-Oxooctanoyl-[acp] <=> (3R)-3-Hydroxyoctanoyl-[acyl-carrier protein]. (3R)-3-Hydroxyoctanoyl-[acyl-carrier protein] + NADP+ <=> 3-Oxooctanoyl-[acp] + NADPH + H+ (R04536, EC 1.1.1.100). Catalysed by 3-oxoacyl-[acyl-carrier protein] reductase: HU731_000895, HU731_005450, HU731_008300, fabG, HU731_019270, HU731_026990.
11. (3R)-3-Hydroxyoctanoyl-[acyl-carrier protein] <=> trans-Oct-2-enoyl-[acp]. (3R)-3-Hydroxyoctanoyl-[acyl-carrier protein] <=> trans-Oct-2-enoyl-[acp] + H2O (R04537, EC 4.2.1.59). Catalysed by 3-hydroxyacyl-[acyl-carrier protein] dehydratase / trans-2-decenoyl-[acyl-carrier protein] isomerase: fabA; 3-hydroxyacyl-[acyl-carrier-protein] dehydratase: fabZ.
12. trans-Oct-2-enoyl-[acp] <=> Octanoyl-[acp]. Octanoyl-[acp] + NAD+ <=> trans-Oct-2-enoyl-[acp] + NADH + H+ (R04958, EC 1.3.1.9). Catalysed by enoyl-[acyl-carrier protein] reductase / trans-2-enoyl-CoA reductase (NAD+): HU731_024065.
13. Octanoyl-[acp] + Malonyl-[acyl-carrier protein] => 3-Oxodecanoyl-[acp]. Octanoyl-[acp] + Malonyl-[acyl-carrier protein] <=> 3-Oxodecanoyl-[acp] + CO2 + Acyl-carrier protein (R04960, EC 2.3.1.179, 2.3.1.41). Catalysed by 3-oxoacyl-[acyl-carrier-protein] synthase I: HU731_018170, fabB; 3-oxoacyl-[acyl-carrier-protein] synthase II: fabF, HU731_018155.
14. 3-Oxodecanoyl-[acp] <=> (3R)-3-Hydroxydecanoyl-[acyl-carrier protein]. (3R)-3-Hydroxydecanoyl-[acyl-carrier protein] + NADP+ <=> 3-Oxodecanoyl-[acp] + NADPH (R04534, EC 1.1.1.100). Catalysed by 3-oxoacyl-[acyl-carrier protein] reductase: HU731_000895, HU731_005450, HU731_008300, fabG, HU731_019270, HU731_026990.
15. (3R)-3-Hydroxydecanoyl-[acyl-carrier protein] <=> trans-Dec-2-enoyl-[acp]. (3R)-3-Hydroxydecanoyl-[acyl-carrier protein] <=> trans-Dec-2-enoyl-[acp] + H2O (R04535, EC 4.2.1.59). Catalysed by 3-hydroxyacyl-[acyl-carrier protein] dehydratase / trans-2-decenoyl-[acyl-carrier protein] isomerase: fabA; 3-hydroxyacyl-[acyl-carrier-protein] dehydratase: fabZ.
16. trans-Dec-2-enoyl-[acp] <=> Decanoyl-[acp]. Decanoyl-[acp] + NAD+ <=> trans-Dec-2-enoyl-[acp] + NADH + H+ (R04961, EC 1.3.1.9). Catalysed by enoyl-[acyl-carrier protein] reductase / trans-2-enoyl-CoA reductase (NAD+): HU731_024065.
17. Decanoyl-[acp] + Malonyl-[acyl-carrier protein] => 3-Oxododecanoyl-[acp]. Decanoyl-[acp] + Malonyl-[acyl-carrier protein] <=> 3-Oxododecanoyl-[acp] + CO2 + Acyl-carrier protein (R04963, EC 2.3.1.179, 2.3.1.41). Catalysed by 3-oxoacyl-[acyl-carrier-protein] synthase I: HU731_018170, fabB; 3-oxoacyl-[acyl-carrier-protein] synthase II: fabF, HU731_018155.
18. 3-Oxododecanoyl-[acp] <=> (3R)-3-Hydroxydodecanoyl-[acyl-carrier protein]. (3R)-3-Hydroxydodecanoyl-[acyl-carrier protein] + NADP+ <=> 3-Oxododecanoyl-[acp] + NADPH + H+ (R04964, EC 1.1.1.100). Catalysed by 3-oxoacyl-[acyl-carrier protein] reductase: HU731_000895, HU731_005450, HU731_008300, fabG, HU731_019270, HU731_026990.
19. (3R)-3-Hydroxydodecanoyl-[acyl-carrier protein] <=> trans-Dodec-2-enoyl-[acp]. (3R)-3-Hydroxydodecanoyl-[acyl-carrier protein] <=> trans-Dodec-2-enoyl-[acp] + H2O (R04965, EC 4.2.1.59). Catalysed by 3-hydroxyacyl-[acyl-carrier protein] dehydratase / trans-2-decenoyl-[acyl-carrier protein] isomerase: fabA; 3-hydroxyacyl-[acyl-carrier-protein] dehydratase: fabZ.
20. trans-Dodec-2-enoyl-[acp] <=> Dodecanoyl-[acyl-carrier protein]. Dodecanoyl-[acyl-carrier protein] + NAD+ <=> trans-Dodec-2-enoyl-[acp] + NADH + H+ (R04724, EC 1.3.1.9). Catalysed by enoyl-[acyl-carrier protein] reductase / trans-2-enoyl-CoA reductase (NAD+): HU731_024065.
21. Dodecanoyl-[acyl-carrier protein] + Malonyl-[acyl-carrier protein] => 3-Oxotetradecanoyl-[acp]. Dodecanoyl-[acyl-carrier protein] + Malonyl-[acyl-carrier protein] <=> 3-Oxotetradecanoyl-[acp] + CO2 + Acyl-carrier protein (R04726, EC 2.3.1.179, 2.3.1.41). Catalysed by 3-oxoacyl-[acyl-carrier-protein] synthase I: HU731_018170, fabB; 3-oxoacyl-[acyl-carrier-protein] synthase II: fabF, HU731_018155.
22. 3-Oxotetradecanoyl-[acp] <=> (3R)-3-Hydroxytetradecanoyl-[acyl-carrier protein]. (3R)-3-Hydroxytetradecanoyl-[acyl-carrier protein] + NADP+ <=> 3-Oxotetradecanoyl-[acp] + NADPH + H+ (R04566, EC 1.1.1.100). Catalysed by 3-oxoacyl-[acyl-carrier protein] reductase: HU731_000895, HU731_005450, HU731_008300, fabG, HU731_019270, HU731_026990.
23. (3R)-3-Hydroxytetradecanoyl-[acyl-carrier protein] <=> trans-Tetradec-2-enoyl-[acp]. (3R)-3-Hydroxytetradecanoyl-[acyl-carrier protein] <=> trans-Tetradec-2-enoyl-[acp] + H2O (R04568, EC 4.2.1.59). Catalysed by 3-hydroxyacyl-[acyl-carrier protein] dehydratase / trans-2-decenoyl-[acyl-carrier protein] isomerase: fabA; 3-hydroxyacyl-[acyl-carrier-protein] dehydratase: fabZ.
24. trans-Tetradec-2-enoyl-[acp] <=> Tetradecanoyl-[acp]. Tetradecanoyl-[acp] + NAD+ <=> trans-Tetradec-2-enoyl-[acp] + NADH + H+ (R04966, EC 1.3.1.9). Catalysed by enoyl-[acyl-carrier protein] reductase / trans-2-enoyl-CoA reductase (NAD+): HU731_024065.
25. Tetradecanoyl-[acp] + Malonyl-[acyl-carrier protein] => 3-Oxohexadecanoyl-[acp]. Tetradecanoyl-[acp] + Malonyl-[acyl-carrier protein] <=> 3-Oxohexadecanoyl-[acp] + CO2 + Acyl-carrier protein (R04968, EC 2.3.1.179, 2.3.1.41). Catalysed by 3-oxoacyl-[acyl-carrier-protein] synthase I: HU731_018170, fabB; 3-oxoacyl-[acyl-carrier-protein] synthase II: fabF, HU731_018155.
26. 3-Oxohexadecanoyl-[acp] <=> (3R)-3-Hydroxypalmitoyl-[acyl-carrier protein]. (3R)-3-Hydroxypalmitoyl-[acyl-carrier protein] + NADP+ <=> 3-Oxohexadecanoyl-[acp] + NADPH + H+ (R04543, EC 1.1.1.100). Catalysed by 3-oxoacyl-[acyl-carrier protein] reductase: HU731_000895, HU731_005450, HU731_008300, fabG, HU731_019270, HU731_026990.
27. (3R)-3-Hydroxypalmitoyl-[acyl-carrier protein] <=> trans-Hexadec-2-enoyl-[acp]. (3R)-3-Hydroxypalmitoyl-[acyl-carrier protein] <=> trans-Hexadec-2-enoyl-[acp] + H2O (R04544, EC 4.2.1.59). Catalysed by 3-hydroxyacyl-[acyl-carrier protein] dehydratase / trans-2-decenoyl-[acyl-carrier protein] isomerase: fabA; 3-hydroxyacyl-[acyl-carrier-protein] dehydratase: fabZ.
28. trans-Hexadec-2-enoyl-[acp] <=> Hexadecanoyl-[acp]. Hexadecanoyl-[acp] + NAD+ <=> trans-Hexadec-2-enoyl-[acp] + NADH + H+ (R04969, EC 1.3.1.9). Catalysed by enoyl-[acyl-carrier protein] reductase / trans-2-enoyl-CoA reductase (NAD+): HU731_024065.

[Fatty acid biosynthesis, initiation (module M00082, complete in this genome)]
1. Acetyl-CoA <=> Malonyl-CoA. ATP + Acetyl-CoA + HCO3- <=> ADP + Orthophosphate + Malonyl-CoA (R00742, EC 6.4.1.2). Catalysed by acetyl-CoA carboxylase, biotin carboxylase subunit: accC (HU731_019090); acetyl-CoA carboxylase carboxyl transferase subunit alpha: HU731_022400; acetyl-CoA carboxylase carboxyl transferase subunit beta: accD (HU731_005995); acetyl-CoA carboxylase biotin carboxyl carrier protein: accB (HU731_019095).
2. Malonyl-CoA => Malonyl-[acyl-carrier protein]. Malonyl-CoA + Acyl-carrier protein <=> CoA + Malonyl-[acyl-carrier protein] (R01626, EC 2.3.1.39). Catalysed by [acyl-carrier-protein] S-malonyltransferase: fabD (HU731_008640).
3. From the substrate of step 1: Acetyl-CoA => Acetyl-[acyl-carrier protein]. Reaction R01624.
4. Acetyl-[acyl-carrier protein] + Malonyl-[acyl-carrier protein] => Acetoacetyl-[acp]. Reaction R04355 (HU731_018170, fabB, fabF, HU731_018155), as in step 1 of module M00083.
Alternative to steps 3-4: Acetyl-CoA + Malonyl-[acyl-carrier protein] => Acetoacetyl-[acp]. Acetyl-CoA + Malonyl-[acyl-carrier protein] <=> Acetoacetyl-[acp] + CoA + CO2 (R10707, EC 2.3.1.180). Catalysed by 3-oxoacyl-[acyl-carrier-protein] synthase III: HU731_007325.

[Further reactions]
Hexadecanoic acid => Palmitoyl-CoA. ATP + Hexadecanoic acid + CoA <=> AMP + Palmitoyl-CoA + Diphosphate (R01280, EC 6.2.1.3). Catalysed by long-chain-fatty-acid---CoA ligase: HU731_000910, fadD1 (HU731_009295), fadD2 (HU731_009300), HU731_025070.
Acyl-[acyl-carrier protein] + Malonyl-[acyl-carrier protein] => 3-Oxoacyl-[acyl-carrier protein]. Acyl-[acyl-carrier protein] + Malonyl-[acyl-carrier protein] <=> 3-Oxoacyl-[acyl-carrier protein] + CO2 + Acyl-carrier protein (R02768, EC 2.3.1.179, 2.3.1.41). Catalysed by 3-oxoacyl-[acyl-carrier-protein] synthase I: HU731_018170, fabB; 3-oxoacyl-[acyl-carrier-protein] synthase II: fabF, HU731_018155.
3-Oxoacyl-[acyl-carrier protein] <=> (3R)-3-Hydroxyacyl-[acyl-carrier protein]. (3R)-3-Hydroxyacyl-[acyl-carrier protein] + NADP+ <=> 3-Oxoacyl-[acyl-carrier protein] + NADPH + H+ (R02767, EC 1.1.1.100). Catalysed by 3-oxoacyl-[acyl-carrier protein] reductase: HU731_000895, HU731_005450, HU731_008300, fabG, HU731_019270, HU731_026990.
(3R)-3-Hydroxyacyl-[acyl-carrier protein] <=> trans-2,3-Dehydroacyl-[acyl-carrier protein]. (3R)-3-Hydroxyacyl-[acyl-carrier protein] <=> trans-2,3-Dehydroacyl-[acyl-carrier protein] + H2O (R10208, EC 4.2.1.59). Catalysed by 3-hydroxyacyl-[acyl-carrier protein] dehydratase / trans-2-decenoyl-[acyl-carrier protein] isomerase: fabA; 3-hydroxyacyl-[acyl-carrier-protein] dehydratase: fabZ.
trans-2,3-Dehydroacyl-[acyl-carrier protein] <=> Acyl-[acyl-carrier protein]. Acyl-[acyl-carrier protein] + NAD+ <=> trans-2,3-Dehydroacyl-[acyl-carrier protein] + NADH + H+ (R01403, EC 1.3.1.9). Catalysed by enoyl-[acyl-carrier protein] reductase / trans-2-enoyl-CoA reductase (NAD+): HU731_024065.
Hexadecanoyl-[acp] + Malonyl-[acyl-carrier protein] => 3-Oxostearoyl-[acp]. Hexadecanoyl-[acp] + Malonyl-[acyl-carrier protein] <=> 3-Oxostearoyl-[acp] + Acyl-carrier protein + CO2 (R07762, EC 2.3.1.179, 2.3.1.41). Catalysed by 3-oxoacyl-[acyl-carrier-protein] synthase I: HU731_018170, fabB; 3-oxoacyl-[acyl-carrier-protein] synthase II: fabF, HU731_018155.
3-Oxostearoyl-[acp] <=> (3R)-3-Hydroxyoctadecanoyl-[acyl-carrier protein]. 3-Oxostearoyl-[acp] + NADPH + H+ <=> (3R)-3-Hydroxyoctadecanoyl-[acyl-carrier protein] + NADP+ (R07763, EC 1.1.1.100). Catalysed by 3-oxoacyl-[acyl-carrier protein] reductase: HU731_000895, HU731_005450, HU731_008300, fabG, HU731_019270, HU731_026990.
(3R)-3-Hydroxyoctadecanoyl-[acyl-carrier protein] <=> (2E)-Octadecenoyl-[acp]. (3R)-3-Hydroxyoctadecanoyl-[acyl-carrier protein] <=> (2E)-Octadecenoyl-[acp] + H2O (R07764, EC 2.3.1.-, 4.2.1.-). Catalysed by 3-hydroxyacyl-[acyl-carrier-protein] dehydratase: fabZ.
trans-Dec-2-enoyl-[acp] <=> cis-Dec-3-enoyl-[acp] (R07639, EC 5.3.3.14). Catalysed by 3-hydroxyacyl-[acyl-carrier protein] dehydratase / trans-2-decenoyl-[acyl-carrier protein] isomerase: fabA.
Long-chain fatty acid => Long-chain acyl-CoA. ATP + Long-chain fatty acid + CoA <=> AMP + Diphosphate + Long-chain acyl-CoA (R00390, EC 6.2.1.3). Catalysed by long-chain-fatty-acid---CoA ligase: HU731_000910, fadD1, fadD2, HU731_025070.

[Modules complete in this genome]
beta-Oxidation, acyl-CoA synthesis (M00086)
Fatty acid biosynthesis, initiation (M00082)
Fatty acid biosynthesis, elongation (M00083)
